A KEGG organism pathway
Organism: Mycolicibacterium monacense (Prokaryotes > Bacteria > Actinomycetota > Mycolicibacterium)
Projected from a reference pathway through KEGG orthologs, so not all of it need apply to this organism.

## Reaction sequence 1
Step 1: Pimeloyl-[acyl-carrier protein] => 8-Amino-7-oxononanoate. Pimeloyl-[acyl-carrier protein] + L-Alanine <=> 8-Amino-7-oxononanoate + Acyl-carrier protein + CO2 (R10124, EC 2.3.1.47). Catalysed by 8-amino-7-oxononanoate synthase: EWR22_16205.
Step 2: New starting compound: Pimeloyl-CoA => 8-Amino-7-oxononanoate. Pimeloyl-CoA + L-Alanine <=> 8-Amino-7-oxononanoate + CoA + CO2 (R03210, EC 2.3.1.47). Catalysed by 8-amino-7-oxononanoate synthase: EWR22_16205.
Step 3: 8-Amino-7-oxononanoate => 7,8-Diaminononanoate. S-Adenosyl-L-methionine + 8-Amino-7-oxononanoate <=> S-Adenosyl-4-methylthio-2-oxobutanoate + 7,8-Diaminononanoate (R03231, EC 2.6.1.62). Catalysed by adenosylmethionine---8-amino-7-oxononanoate aminotransferase: EWR22_16210.
Step 4: 7,8-Diaminononanoate => Dethiobiotin. ATP + 7,8-Diaminononanoate + CO2 <=> ADP + Orthophosphate + Dethiobiotin (R03182, EC 6.3.3.3). Catalysed by dethiobiotin synthetase: bioD (EWR22_16200).
Step 5: Dethiobiotin => Biotin. Dethiobiotin + Sulfur donor + 2 S-Adenosyl-L-methionine + 2 e- + 2 H+ <=> Biotin + 2 L-Methionine + 2 5'-Deoxyadenosine (R01078, EC 2.8.1.6). Catalysed by biotin synthase: EWR22_16185.

## Further reactions
- 3-Ketoglutaryl-[acp] methyl ester => 3-Hydroxyglutaryl-[acp] methyl ester. 3-Ketoglutaryl-[acp] methyl ester + NADPH + H+ <=> 3-Hydroxyglutaryl-[acp] methyl ester + NADP+ (R10116, EC 1.1.1.100). Catalysed by 3-oxoacyl-[acyl-carrier protein] reductase: fabG (EWR22_01045), EWR22_01300, EWR22_04480, EWR22_07645, EWR22_07670, fabG (EWR22_08925), EWR22_09255, EWR22_17530, EWR22_19385, EWR22_21345, EWR22_21530.
- 3-Ketopimeloyl-[acp] methyl ester => 3-Hydroxypimeloyl-[acp] methyl ester. 3-Ketopimeloyl-[acp] methyl ester + NADPH + H+ <=> 3-Hydroxypimeloyl-[acp] methyl ester + NADP+ (R10120, EC 1.1.1.100). Catalysed by 3-oxoacyl-[acyl-carrier protein] reductase: fabG, EWR22_01300, EWR22_04480, EWR22_07645, EWR22_07670, EWR22_09255, EWR22_17530, EWR22_19385, EWR22_21345, EWR22_21530.
- 8-Amino-7-(carboxyamino)nonanoate => Dethiobiotin. 8-Amino-7-(carboxyamino)nonanoate + ATP <=> Dethiobiotin + ADP + Orthophosphate (R12934, EC 6.3.3.3). Catalysed by dethiobiotin synthetase: bioD.
- Biotin => Biotinyl-5'-AMP. ATP + Biotin <=> Diphosphate + Biotinyl-5'-AMP (R01074, EC 6.3.4.15). Catalysed by BirA family transcriptional regulator, biotin operon repressor / biotin---[acetyl-CoA-carboxylase] ligase: EWR22_06940.
- Biotinyl-5'-AMP => Holo-[carboxylase]. Biotinyl-5'-AMP + Apo-[carboxylase] <=> AMP + Holo-[carboxylase] (R05145, EC 6.3.4.15). Catalysed by BirA family transcriptional regulator, biotin operon repressor / biotin---[acetyl-CoA-carboxylase] ligase: EWR22_06940.
- Biotin sulfoxide => Biotin. Biotin sulfoxide + NADPH + H+ <=> Biotin + NADP+ + H2O (R10127, EC 1.-.-.-). Catalysed by biotin/methionine sulfoxide reductase: EWR22_11020.

Name of this pathway: Biotin metabolism - Mycolicibacterium monacense
KEGG pathway mmon00780
Class: Metabolism > Metabolism of cofactors and vitamins

Biotin (vitamin H or vitamin B7) is the essential cofactor of biotin-dependent carboxylases, such as pyruvate carboxylase and acetyl-CoA carboxylase. Mammals cannot synthesize biotin, while in bacteria, fungi, and plants it is synthesized from pimelate thioester through different pathways. In E. coli and many organisms, pimelate thioester is derived from malonyl-ACP. The pathway starts with the methylation to malonyl-ACP methyl ester, followed by the fatty acid chain elongation cycle to form pimeloyl-ACP methyl ester, which is then demethylated to form pimeloyl-ACP. Pimeloyl-ACP is converted to biotin through the final four steps in the biotin bicyclic ring assembly, which are conserved among biotin-producing organisms. In B. subtilis, biotin is derived from pimeloyl-ACP formed by oxidative cleavage of long-chain acyl-ACPs. Some bacteria synthesize biotin from pimeloyl-CoA derived from pimelate. Biotin is covalently attached to biotin-dependent carboxylase by biotin protein ligase, also known as holocarboxylase synthase in mammals, to form an active holocarboxylase. After degradation of the biotinylated carboxylase into biocytin, it is further degraded by biotinidase to release free biotin, which is recycled in holocarboxylase synthesis. Biotin is catabolized by beta-oxidation of the valeric acid side chain or oxidation of sulfur in the heterocyclic ring.

## Modules complete in this genome
- Biotin biosynthesis, pimeloyl-ACP/CoA => biotin (M00123)
